Glycerol degradation via glycerol kinase pathway in Alcanivorax profundi

Class: Polyol metabolism. Proteins placed by automatic annotation (unreviewed entries).

Sub-pathway: sn-glycerol 3-phosphate from glycerol
Step 1 of 1: glycerol kinase (EC 2.7.1.30). Genes: glpK (D4A39_00045, A0A418Y1C6)
  glycerol + ATP = sn-glycerol 3-phosphate + ADP + H(+) [RHEA:21644]
